Cytoskeleton organisation > nuclear dynamics > nuclear movement > SUN-WIP cytoskeleton-nucleoskeleton-linker complex > inner nuclear envelope component Cter-SUN
Arabidopsis thaliana, MapMan bin assignment (MapMan store resource 532)

Identifier: 20.4.2.1.1
Parent bin: Cytoskeleton organisation > nuclear dynamics > nuclear movement > SUN-WIP cytoskeleton-nucleoskeleton-linker complex

Genes assigned to this bin (2):
- SUN1 (SAD1/UNC-84 domain protein 1)
- SUN2 (SAD1/UNC-84 domain protein 2)
